Glycerophospholipid metabolism - Aerophototrophica crusticola
KEGG pathway acru00564
Organism: Aerophototrophica crusticola (Prokaryotes > Bacteria > Alphaproteobacteria > Aerophototrophica)
Genes are placed on KEGG's reference pathway by orthology. The organism may not use every step.
Only part of this genome's gene assignments is listed here.
Class: Metabolism > Lipid metabolism

Reactions
CDP-diacylglycerol => Phosphatidylserine. CDP-diacylglycerol + L-Serine <=> CMP + Phosphatidylserine (R01800, EC 2.7.8.8). Catalysed by CDP-diacylglycerol---serine O-phosphatidyltransferase: pssA (HHL28_05340).
sn-Glycero-3-phosphocholine => sn-Glycerol 3-phosphate + Choline. sn-Glycero-3-phosphocholine + H2O <=> Choline + sn-Glycerol 3-phosphate (R01030, EC 3.1.4.46). Catalysed by glycerophosphoryl diester phosphodiesterase: ugpQ (HHL28_00135).
sn-Glycerol 3-phosphate => 1-Acyl-sn-glycerol 3-phosphate. Acyl phosphate + sn-Glycerol 3-phosphate <=> 1-Acyl-sn-glycerol 3-phosphate + Orthophosphate (R12241, EC 2.3.1.275). Catalysed by acyl phosphate:glycerol-3-phosphate acyltransferase: plsY (HHL28_08525).
sn-Glycero-3-phosphoethanolamine => Ethanolamine + sn-Glycerol 3-phosphate. sn-Glycero-3-phosphoethanolamine + H2O <=> Ethanolamine + sn-Glycerol 3-phosphate (R01470, EC 3.1.4.46). Catalysed by glycerophosphoryl diester phosphodiesterase: ugpQ.
CDP-diacylglycerol => Phosphatidylglycerophosphate. CDP-diacylglycerol + sn-Glycerol 3-phosphate <=> CMP + Phosphatidylglycerophosphate (R01801, EC 2.7.8.5). Catalysed by CDP-diacylglycerol---glycerol-3-phosphate 3-phosphatidyltransferase: pgsA (HHL28_10290).
CDP-diacylglycerol => Phosphatidylcholine. CDP-diacylglycerol + Choline <=> CMP + Phosphatidylcholine (R05794, EC 2.7.8.24). Catalysed by phosphatidylcholine synthase: HHL28_06155.
